Pathway: Ascorbate and aldarate metabolism - Dissulfurispira thermophila
KEGG pathway dtp00053
Organism: Dissulfurispira thermophila (Prokaryotes > Bacteria > Nitrospirota > Dissulfurispira)
Genes are placed on KEGG's reference pathway by orthology. The organism may not use every step.
Class: Metabolism > Carbohydrate metabolism

UDP-GlcA/GalA biosynthesis, UDP-Glc => UDP-GlcA => UDP-GalA (module M00999, complete in this genome):
1. UDP-glucose => UDP-glucuronate. UDP-glucose + H2O + 2 NAD+ <=> UDP-glucuronate + 2 NADH + 2 H+ (R00286, EC 1.1.1.22). Catalysed by UDPglucose 6-dehydrogenase: JZK55_21420.
2. UDP-glucuronate <=> UDP-D-galacturonate (R01385, EC 5.1.3.6). Catalysed by UDP-glucuronate 4-epimerase: JZK55_20210.

Modules complete in this genome:
* UDP-GlcA/GalA biosynthesis, UDP-Glc => UDP-GlcA => UDP-GalA (M00999)
